Pathway: Virion - Bacteriophage lambda - Pseudomonas phytophila
KEGG pathway ppao03258
Organism: Pseudomonas phytophila (Prokaryotes > Bacteria > other Gammaproteobacteria > Pseudomonas)
Derived from the reference map by orthology, which does not show that the pathway is active here.
Class: Genetic Information Processing > Information processing in viruses

## Genes
- K3169_14055: phage minor tail protein L [K26974]
- K3169_14050: phage tail protein
- K3169_14060: C40 family peptidase
- K3169_14075: tail assembly protein #
